Organism: Shewanella denitrificans OS217. Proteins placed by automatic annotation (unreviewed entries).

Member: ribonucleoside-diphosphate reductase (EC 1.17.4.1). Genes: Sden_1952 (Q12MU1)
  a 2'-deoxyribonucleoside 5'-diphosphate + [thioredoxin]-disulfide + H2O = a ribonucleoside 5'-diphosphate + [thioredoxin]-dithiol [RHEA:23252]
Other members. Genes: Sden_1953 (Q12MU0)

Pathway: DNA replication (genetic information processing) in Shewanella denitrificans OS217.
